7,8-dihydroneopterin triphosphate biosynthesis in Rahnella sikkimica

Class: Cofactor biosynthesis. Proteins placed by automatic annotation (unreviewed entries).

Sub-pathway: 7,8-dihydroneopterin triphosphate from GTP
Step 1 of 1: GTP cyclohydrolase I (EC 3.5.4.16). Genes: folE (BV494_02395, A0A2L1ULP4)
  GTP + H2O = 7,8-dihydroneopterin 3'-triphosphate + formate + H(+) [RHEA:17473]
